Peptidyl-diphthamide biosynthesis in Blumeria hordei DH14

Class: Protein modification. Proteins placed by automatic annotation (unreviewed entries).

Member: 2-(3-amino-3-carboxypropyl)histidine synthase (EC 2.5.1.108). Genes: BGHDH14_bgh03148 (N1J5V1)
  L-histidyl-[translation elongation factor 2] + S-adenosyl-L-methionine = 2-[(3S)-amino-3-carboxypropyl]-L-histidyl-[translation elongation factor 2] + S-methyl-5'-thioadenosine + H(+) [RHEA:36783]
Member: diphthine methyl ester synthase (EC 2.1.1.314). Genes: BGHDH14_bgh06825 (N1J7P0)
  2-[(3S)-amino-3-carboxypropyl]-L-histidyl-[translation elongation factor 2] + 4 S-adenosyl-L-methionine = diphthine methyl ester-[translation elongation factor 2] + 4 S-adenosyl-L-homocysteine + 3 H(+) [RHEA:42652]
Member. Genes: BGHDH14_bgh04092 (N1JQD1)
  2 [3Fe-4S](0)-[protein] + 2 Fe(2+)-[Dph3] + NADH = 2 [4Fe-4S](1+)-[protein] + 2 [Dph3] + NAD(+) + H(+) [RHEA:71239]
  [3Fe-4S](1+)-[protein] + Fe(2+)-[Dph3] = [3Fe-4S](0)-[protein] + Fe(3+)-[Dph3] [RHEA:71235]
Other members. Genes: BGHDH14_bgh02933 (N1J5B0), BGHDH14_bghG002322000001001 (N1JEG6)
